GSVIVG01018300001 targets
Vitis vinifera, PlantRegMap

Method: promoter scan with the factor's binding motif, no further support

Genes with the motif in their promoter (265):
GSVIVG01000217001, GSVIVG01000219001, GSVIVG01000389001, GSVIVG01000426001, GSVIVG01000438001, GSVIVG01000570001, GSVIVG01000621001, GSVIVG01000637001, GSVIVG01000663001, GSVIVG01001039001, GSVIVG01001278001, GSVIVG01001282001, GSVIVG01001307001, GSVIVG01001359001, GSVIVG01001657001, GSVIVG01002017001, GSVIVG01002051001, GSVIVG01002482001, GSVIVG01002939001, GSVIVG01003078001, GSVIVG01003178001, GSVIVG01003719001, GSVIVG01003828001, GSVIVG01003865001, GSVIVG01004129001,
GSVIVG01004648001, GSVIVG01004779001, GSVIVG01004825001, GSVIVG01004977001, GSVIVG01005030001, GSVIVG01005169001, GSVIVG01005219001, GSVIVG01005230001, GSVIVG01005660001, GSVIVG01005934001, GSVIVG01006367001, GSVIVG01006476001, GSVIVG01006478001, GSVIVG01006677001, GSVIVG01007139001, GSVIVG01007423001, GSVIVG01007541001, GSVIVG01007619001, GSVIVG01007644001, GSVIVG01007790001, GSVIVG01007889001, GSVIVG01007921001, GSVIVG01008157001, GSVIVG01008293001, GSVIVG01008391001,
GSVIVG01008630001, GSVIVG01008860001, GSVIVG01008878001, GSVIVG01009076001, GSVIVG01009202001, GSVIVG01009271001, GSVIVG01009279001, GSVIVG01009318001, GSVIVG01009321001, GSVIVG01009403001, GSVIVG01009415001, GSVIVG01009434001, GSVIVG01009464001, GSVIVG01009546001, GSVIVG01009547001, GSVIVG01009549001, GSVIVG01009550001, GSVIVG01009551001, GSVIVG01009752001, GSVIVG01009754001, GSVIVG01010102001, GSVIVG01010131001, GSVIVG01010179001, GSVIVG01010186001, GSVIVG01010349001,
GSVIVG01010486001, GSVIVG01010487001, GSVIVG01010488001, GSVIVG01010605001, GSVIVG01010730001, GSVIVG01010734001, GSVIVG01011090001, GSVIVG01011434001, GSVIVG01011478001, GSVIVG01011569001, GSVIVG01011616001, GSVIVG01011824001, GSVIVG01011856001, GSVIVG01011877001, GSVIVG01011879001, GSVIVG01011949001, GSVIVG01012190001, GSVIVG01012232001, GSVIVG01012243001, GSVIVG01012264001, GSVIVG01012335001, GSVIVG01012684001, GSVIVG01012922001, GSVIVG01013574001, GSVIVG01013575001,
GSVIVG01013798001, GSVIVG01014165001, GSVIVG01014371001, GSVIVG01014492001, GSVIVG01014518001, GSVIVG01015161001, GSVIVG01015167001, GSVIVG01015181001, GSVIVG01015322001, GSVIVG01015363001, GSVIVG01015466001, GSVIVG01015485001, GSVIVG01015556001, GSVIVG01015825001, GSVIVG01015901001, GSVIVG01016273001, GSVIVG01016652001, GSVIVG01016815001, GSVIVG01016927001, GSVIVG01017246001, GSVIVG01017512001, GSVIVG01017687001, GSVIVG01017698001, GSVIVG01017845001, GSVIVG01017933001,
GSVIVG01018105001, GSVIVG01018270001, GSVIVG01018295001, GSVIVG01018574001, GSVIVG01018722001, GSVIVG01018725001, GSVIVG01018844001, GSVIVG01018969001, GSVIVG01018970001, GSVIVG01019037001, GSVIVG01019394001, GSVIVG01019513001, GSVIVG01019548001, GSVIVG01019643001, GSVIVG01019719001, GSVIVG01019726001, GSVIVG01019749001, GSVIVG01019927001, GSVIVG01020328001, GSVIVG01020614001, GSVIVG01020673001, GSVIVG01020702001, GSVIVG01020722001, GSVIVG01020809001, GSVIVG01021124001,
GSVIVG01021131001, GSVIVG01021452001, GSVIVG01021889001, GSVIVG01022010001, GSVIVG01022228001, GSVIVG01022304001, GSVIVG01022412001, GSVIVG01023026001, GSVIVG01023204001, GSVIVG01023493001, GSVIVG01023535001, GSVIVG01023620001, GSVIVG01023720001, GSVIVG01023749001, GSVIVG01023831001, GSVIVG01023900001, GSVIVG01023984001, GSVIVG01024339001, GSVIVG01024685001, GSVIVG01024832001, GSVIVG01025065001, GSVIVG01025126001, GSVIVG01025160001, GSVIVG01025184001, GSVIVG01025823001,
GSVIVG01025837001, GSVIVG01026055001, GSVIVG01026228001, GSVIVG01026457001, GSVIVG01026484001, GSVIVG01026501001, GSVIVG01026505001, GSVIVG01026550001, GSVIVG01026584001, GSVIVG01026829001, GSVIVG01026991001, GSVIVG01027425001, GSVIVG01027460001, GSVIVG01027558001, GSVIVG01027618001, GSVIVG01027667001, GSVIVG01027975001, GSVIVG01028244001, GSVIVG01028264001, GSVIVG01028366001, GSVIVG01028468001, GSVIVG01028528001, GSVIVG01028651001, GSVIVG01028746001, GSVIVG01029002001,
GSVIVG01029195001, GSVIVG01029445001, GSVIVG01029992001, GSVIVG01030057001, GSVIVG01030201001, GSVIVG01030261001, GSVIVG01030403001, GSVIVG01030482001, GSVIVG01030614001, GSVIVG01030638001, GSVIVG01030946001, GSVIVG01030948001, GSVIVG01031010001, GSVIVG01031070001, GSVIVG01031923001, GSVIVG01031924001, GSVIVG01032137001, GSVIVG01032270001, GSVIVG01032285001, GSVIVG01032286001, GSVIVG01032388001, GSVIVG01032655001, GSVIVG01032811001, GSVIVG01032930001, GSVIVG01033008001,
GSVIVG01033137001, GSVIVG01033201001, GSVIVG01033231001, GSVIVG01033325001, GSVIVG01033427001, GSVIVG01033488001, GSVIVG01033706001, GSVIVG01033795001, GSVIVG01033819001, GSVIVG01034101001, GSVIVG01034191001, GSVIVG01034486001, GSVIVG01034527001, GSVIVG01034743001, GSVIVG01034787001, GSVIVG01035008001, GSVIVG01035035001, GSVIVG01035036001, GSVIVG01035109001, GSVIVG01035110001, GSVIVG01035260001, GSVIVG01035479001, GSVIVG01035519001, GSVIVG01035766001, GSVIVG01035850001,
GSVIVG01035908001, GSVIVG01035987001, GSVIVG01035988001, GSVIVG01036330001, GSVIVG01037223001, GSVIVG01037394001, GSVIVG01037646001, GSVIVG01038247001, GSVIVG01038391001, GSVIVG01038404001, GSVIVG01038410001, GSVIVG01038446001, GSVIVG01038651001, GSVIVG01038705001, GSVIVG01038740001
